L-methionine biosynthesis via de novo pathway in Hirsutella minnesotensis 3608

Class: Amino-acid biosynthesis. Proteins placed by automatic annotation (unreviewed entries).

Sub-pathway: L-homoserine from L-aspartate
Step 3 of 3: homoserine dehydrogenase (EC 1.1.1.3). Genes: HIM_05969 (A0A0F8A531)
  L-homoserine + NADP(+) = L-aspartate 4-semialdehyde + NADPH + H(+) [RHEA:15761]

Not placed at a step:
Other members. Genes: HIM_11045 (A0A0F8A1M9)
